Clusters of the STRING functional association network
Organism: Eucalyptus grandis
Each line gives the genes, then the name.

EUGRSUZ_K00863, EUGRSUZ_K02183, EUGRSUZ_J03030, EUGRSUZ_I00021, EUGRSUZ_A01469 -> Vesicle transport protein SFT2, and Pentatricopeptide repeat-containing protein At1g15510-like
EUGRSUZ_K03322, EUGRSUZ_E00083, EUGRSUZ_E02072, EUGRSUZ_C02303, EUGRSUZ_C02465, EUGRSUZ_C02288, EUGRSUZ_C02466, EUGRSUZ_C02301, EUGRSUZ_B03735, EUGRSUZ_A00778 -> AAA-type ATPase, N-terminal domain, and Icosanoid transport
EUGRSUZ_J02110, EUGRSUZ_H01688, EUGRSUZ_H04696, EUGRSUZ_F03671, EUGRSUZ_C03403, EUGRSUZ_B02442 -> Mixed, incl. Vesicle transport protein SFT2, and AKT phosphorylates targets in the cytosol
EUGRSUZ_L01491, EUGRSUZ_K02688, EUGRSUZ_K02683, EUGRSUZ_J02189, EUGRSUZ_J02204, A0A059CY73 -> Sugar transport
EUGRSUZ_E00083, EUGRSUZ_E02072, EUGRSUZ_C02466, EUGRSUZ_B03735, EUGRSUZ_A00778 -> Mixed, incl. Icosanoid transport, and Glycosyl transferases group 1
EUGRSUZ_L01893, EUGRSUZ_K00232, EUGRSUZ_K01278, EUGRSUZ_K02699, EUGRSUZ_K02907, EUGRSUZ_K03488, EUGRSUZ_J00410, A0A059AK44, EUGRSUZ_I01552, EUGRSUZ_I02729, EUGRSUZ_I02748, EUGRSUZ_H04550, EUGRSUZ_H04837, EUGRSUZ_G02331, EUGRSUZ_G03119, EUGRSUZ_F01065, EUGRSUZ_F01191, EUGRSUZ_F03680, EUGRSUZ_F03679, EUGRSUZ_F03656, EUGRSUZ_F03676, EUGRSUZ_D00942, EUGRSUZ_D00877, EUGRSUZ_D00938, EUGRSUZ_D00943, EUGRSUZ_D02164, EUGRSUZ_D02382, EUGRSUZ_C01371, EUGRSUZ_B00363, EUGRSUZ_B02781, EUGRSUZ_B03025, EUGRSUZ_B03148, EUGRSUZ_A02688, EUGRSUZ_A02805 -> Mixed, incl. Tetrapeptide transporter, OPT1/isp4, and Magnesium transporter MRS2-like
EUGRSUZ_L01893, EUGRSUZ_K00232, EUGRSUZ_K01278, EUGRSUZ_K02699, EUGRSUZ_K02907, EUGRSUZ_K03488, EUGRSUZ_J00410, A0A059AK44, EUGRSUZ_I01552, EUGRSUZ_I02748, EUGRSUZ_H04550, EUGRSUZ_H04837, EUGRSUZ_F01065, EUGRSUZ_F01191, EUGRSUZ_F03656, EUGRSUZ_F03676, EUGRSUZ_D00877, EUGRSUZ_D02164, EUGRSUZ_D02382, EUGRSUZ_C01371, EUGRSUZ_B00363, EUGRSUZ_B02781, EUGRSUZ_B03148, EUGRSUZ_A02805 -> Mixed, incl. Magnesium transporter MRS2-like, and Sporopollenin biosynthetic process
EUGRSUZ_K01278, EUGRSUZ_K02699, EUGRSUZ_K02907, EUGRSUZ_I01552, EUGRSUZ_F01065, EUGRSUZ_F03656, EUGRSUZ_F03676, EUGRSUZ_D00877, EUGRSUZ_D02382, EUGRSUZ_C01371, EUGRSUZ_B00363, EUGRSUZ_B02781, EUGRSUZ_A02805 -> Mixed, incl. Sporopollenin biosynthetic process, and SPEAR family
EUGRSUZ_K02699, EUGRSUZ_K02907, EUGRSUZ_F01065, EUGRSUZ_D00877, EUGRSUZ_A02805 -> Mixed, incl. SPEAR family, and Tapetum determinant 1
EUGRSUZ_K00232, EUGRSUZ_K03488, EUGRSUZ_J00410, EUGRSUZ_I02748, EUGRSUZ_B03148 -> CorA-like Mg2+ transporter protein, and Magnesium ion homeostasis
EUGRSUZ_I02729, EUGRSUZ_G02331, EUGRSUZ_G03119, EUGRSUZ_F03680, EUGRSUZ_F03679, EUGRSUZ_D00942, EUGRSUZ_D00938, EUGRSUZ_D00943, EUGRSUZ_B03025, EUGRSUZ_A02688 -> Tetrapeptide transporter, OPT1/isp4, and Gibberellic acid homeostasis
EUGRSUZ_I02729, EUGRSUZ_G02331, EUGRSUZ_F03679, EUGRSUZ_B03025, EUGRSUZ_A02688 -> Gibberellic acid homeostasis, and Tetrapeptide transporter, OPT1/isp4
EUGRSUZ_G03119, EUGRSUZ_F03680, EUGRSUZ_D00942, EUGRSUZ_D00938, EUGRSUZ_D00943 -> Tetrapeptide transporter, OPT1/isp4
EUGRSUZ_L01047, EUGRSUZ_J00809, EUGRSUZ_J01276, EUGRSUZ_J01868, EUGRSUZ_J01874, EUGRSUZ_J01870, EUGRSUZ_J01922, EUGRSUZ_I02655, EUGRSUZ_I02647, EUGRSUZ_H00001, EUGRSUZ_I02607, EUGRSUZ_H00444, EUGRSUZ_H00266, EUGRSUZ_H00446, EUGRSUZ_H00261, EUGRSUZ_H00270, EUGRSUZ_H00447, EUGRSUZ_H00503, EUGRSUZ_H02441, EUGRSUZ_H02443, EUGRSUZ_H02642, EUGRSUZ_H02704, EUGRSUZ_H02703, EUGRSUZ_G02220, EUGRSUZ_F03596, EUGRSUZ_E01564, EUGRSUZ_E02345, EUGRSUZ_E02951, EUGRSUZ_E02977, EUGRSUZ_E02976, EUGRSUZ_E03231, EUGRSUZ_E04315, EUGRSUZ_D02610, EUGRSUZ_C00831, EUGRSUZ_C01063, EUGRSUZ_B00655, EUGRSUZ_B02291, EUGRSUZ_B03997, EUGRSUZ_A00920, EUGRSUZ_A00929, EUGRSUZ_A00932, EUGRSUZ_A00927, EUGRSUZ_A00926, EUGRSUZ_A00933, EUGRSUZ_A01611, EUGRSUZ_A01608, EUGRSUZ_A01607, EUGRSUZ_A02695 -> UDP-glycosyltransferase family, conserved site
EUGRSUZ_L01047, EUGRSUZ_J01276, EUGRSUZ_J01868, EUGRSUZ_J01874, EUGRSUZ_J01922, EUGRSUZ_I02647, EUGRSUZ_H00001, EUGRSUZ_I02607, EUGRSUZ_H00444, EUGRSUZ_H00266, EUGRSUZ_H00446, EUGRSUZ_H00270, EUGRSUZ_H00447, EUGRSUZ_H02443, EUGRSUZ_H02642, EUGRSUZ_H02704, EUGRSUZ_F03596, EUGRSUZ_E01564, EUGRSUZ_E02345, EUGRSUZ_E02951, EUGRSUZ_E02977, EUGRSUZ_E02976, EUGRSUZ_E03231, EUGRSUZ_E04315, EUGRSUZ_D02610, EUGRSUZ_C01063, EUGRSUZ_B00655, EUGRSUZ_B02291, EUGRSUZ_B03997, EUGRSUZ_A00932, EUGRSUZ_A00926, EUGRSUZ_A00933, EUGRSUZ_A01611, EUGRSUZ_A01608, EUGRSUZ_A02695 -> UDP-glycosyltransferase family, conserved site
EUGRSUZ_J01276, EUGRSUZ_J01868, EUGRSUZ_J01874, EUGRSUZ_J01922, EUGRSUZ_I02647, EUGRSUZ_H00001, EUGRSUZ_H00444, EUGRSUZ_H00266, EUGRSUZ_H00270, EUGRSUZ_H00447, EUGRSUZ_H02443, EUGRSUZ_H02642, EUGRSUZ_H02704, EUGRSUZ_F03596, EUGRSUZ_E02345, EUGRSUZ_E02951, EUGRSUZ_E02977, EUGRSUZ_E02976, EUGRSUZ_E03231, EUGRSUZ_E04315, EUGRSUZ_D02610, EUGRSUZ_C01063, EUGRSUZ_B00655, EUGRSUZ_B02291, EUGRSUZ_B03997, EUGRSUZ_A00926, EUGRSUZ_A00933, EUGRSUZ_A01611, EUGRSUZ_A01608, EUGRSUZ_A02695 -> UDP-glycosyltransferase family, conserved site, and Flavone metabolic process
EUGRSUZ_J01276, EUGRSUZ_J01868, EUGRSUZ_J01922, EUGRSUZ_H00001, EUGRSUZ_H00444, EUGRSUZ_H00266, EUGRSUZ_H00270, EUGRSUZ_H00447, EUGRSUZ_F03596, EUGRSUZ_E02345, EUGRSUZ_E02977, EUGRSUZ_E02976, EUGRSUZ_E03231, EUGRSUZ_E04315, EUGRSUZ_D02610, EUGRSUZ_B00655, EUGRSUZ_B02291, EUGRSUZ_B03997, EUGRSUZ_A00926, EUGRSUZ_A01611, EUGRSUZ_A01608 -> UDP-glycosyltransferase family, conserved site, and Flavone metabolic process
EUGRSUZ_J01868, EUGRSUZ_H00001, EUGRSUZ_H00444, EUGRSUZ_H00270, EUGRSUZ_F03596, EUGRSUZ_E02345, EUGRSUZ_E02977, EUGRSUZ_E03231, EUGRSUZ_E04315, EUGRSUZ_D02610, EUGRSUZ_B02291, EUGRSUZ_A00926, EUGRSUZ_A01611, EUGRSUZ_A01608 -> UDP-glycosyltransferase family, conserved site, and Regulation of flower development
EUGRSUZ_J01868, EUGRSUZ_E02977, EUGRSUZ_E04315, EUGRSUZ_B02291, EUGRSUZ_A01611, EUGRSUZ_A01608 -> Mixed, incl. Zeatin biosynthesis, and Regulation of flower development
EUGRSUZ_H00001, EUGRSUZ_H00444, EUGRSUZ_E02345, EUGRSUZ_D02610, EUGRSUZ_A00926 -> UDP-glycosyltransferase family, conserved site
EUGRSUZ_J01276, EUGRSUZ_J01922, EUGRSUZ_H00266, EUGRSUZ_H00447, EUGRSUZ_E02976, EUGRSUZ_B00655, EUGRSUZ_B03997 -> Flavone metabolic process, and UDP-glycosyltransferase family, conserved site
EUGRSUZ_J01874, EUGRSUZ_I02647, EUGRSUZ_H02443, EUGRSUZ_H02642, EUGRSUZ_A00933 -> Quercetin 7-O-glucosyltransferase activity, and Regulation of flower development
EUGRSUZ_L01047, EUGRSUZ_I02607, EUGRSUZ_H00446, EUGRSUZ_E01564, EUGRSUZ_A00932 -> UDP-glycosyltransferase family, conserved site
A0A059A4Q2, A0A059A4X8, EUGRSUZ_K02432, EUGRSUZ_F02228, EUGRSUZ_D01308, EUGRSUZ_B01548 -> Maestro heat-like repeat-containing protein, and Spindle localization
EUGRSUZ_J01870, EUGRSUZ_H00261, EUGRSUZ_H02441, EUGRSUZ_C00831, EUGRSUZ_A00920 -> UDP-glucoronosyl and UDP-glucosyl transferase
EUGRSUZ_L00632, EUGRSUZ_K02510, EUGRSUZ_K02516, EUGRSUZ_J01973, EUGRSUZ_J01875, EUGRSUZ_J01963, EUGRSUZ_J01863, EUGRSUZ_I00446, EUGRSUZ_I00449, EUGRSUZ_I00410, EUGRSUZ_I00450, EUGRSUZ_I00445, EUGRSUZ_I01125, EUGRSUZ_I01115, EUGRSUZ_H00004, EUGRSUZ_H00691, EUGRSUZ_H00694, EUGRSUZ_H02446, EUGRSUZ_H02623, EUGRSUZ_H02712, EUGRSUZ_H02639, EUGRSUZ_G03386, EUGRSUZ_E02398, EUGRSUZ_E02978, EUGRSUZ_C00857, EUGRSUZ_C00833, EUGRSUZ_C01903, EUGRSUZ_C03413, EUGRSUZ_C03411, EUGRSUZ_B03996, EUGRSUZ_B03994, EUGRSUZ_B03993, EUGRSUZ_A00930, EUGRSUZ_A00935, EUGRSUZ_A00934, EUGRSUZ_A00938, EUGRSUZ_A01595, EUGRSUZ_A02710 -> UDP-glucoronosyl and UDP-glucosyl transferase
EUGRSUZ_L00632, EUGRSUZ_K02510, EUGRSUZ_J01973, EUGRSUZ_J01875, EUGRSUZ_J01963, EUGRSUZ_I00449, EUGRSUZ_I00410, EUGRSUZ_I00450, EUGRSUZ_I00445, EUGRSUZ_I01125, EUGRSUZ_I01115, EUGRSUZ_H00004, EUGRSUZ_H00694, EUGRSUZ_H02623, EUGRSUZ_H02712, EUGRSUZ_H02639, EUGRSUZ_G03386, EUGRSUZ_E02398, EUGRSUZ_E02978, EUGRSUZ_C00857, EUGRSUZ_C00833, EUGRSUZ_C01903, EUGRSUZ_C03413, EUGRSUZ_C03411, EUGRSUZ_B03996, EUGRSUZ_B03994, EUGRSUZ_B03993, EUGRSUZ_A00930, EUGRSUZ_A00935, EUGRSUZ_A00934, EUGRSUZ_A01595, EUGRSUZ_A02710 -> UDP-glucoronosyl and UDP-glucosyl transferase
EUGRSUZ_L00632, EUGRSUZ_J01973, EUGRSUZ_J01875, EUGRSUZ_J01963, EUGRSUZ_I00449, EUGRSUZ_I00450, EUGRSUZ_I01125, EUGRSUZ_I01115, EUGRSUZ_H00694, EUGRSUZ_H02712, EUGRSUZ_H02639, EUGRSUZ_E02978, EUGRSUZ_C00857, EUGRSUZ_C00833, EUGRSUZ_C03413, EUGRSUZ_C03411, EUGRSUZ_B03996, EUGRSUZ_B03993, EUGRSUZ_A00930, EUGRSUZ_A00934, EUGRSUZ_A01595, EUGRSUZ_A02710 -> UDP-glucoronosyl and UDP-glucosyl transferase
EUGRSUZ_J01973, EUGRSUZ_J01875, EUGRSUZ_I00449, EUGRSUZ_I01125, EUGRSUZ_I01115, EUGRSUZ_H00694, EUGRSUZ_H02712, EUGRSUZ_H02639, EUGRSUZ_E02978, EUGRSUZ_C00857, EUGRSUZ_C00833, EUGRSUZ_C03413, EUGRSUZ_B03993, EUGRSUZ_A00934, EUGRSUZ_A01595, EUGRSUZ_A02710 -> UDP-glucoronosyl and UDP-glucosyl transferase
EUGRSUZ_I01125, EUGRSUZ_H02639, EUGRSUZ_E02978, EUGRSUZ_A01595, EUGRSUZ_A02710 -> Quercetin 7-O-glucosyltransferase activity, and UDP-glucoronosyl and UDP-glucosyl transferase
EUGRSUZ_J01875, EUGRSUZ_H00694, EUGRSUZ_C00857, EUGRSUZ_C00833, EUGRSUZ_A00934 -> UDP-glucoronosyl and UDP-glucosyl transferase
EUGRSUZ_L00632, EUGRSUZ_J01963, EUGRSUZ_I00450, EUGRSUZ_C03411, EUGRSUZ_B03996, EUGRSUZ_A00930 -> UDP-glucoronosyl and UDP-glucosyl transferase
EUGRSUZ_I00410, EUGRSUZ_H00004, EUGRSUZ_H02623, EUGRSUZ_G03386, EUGRSUZ_E02398, EUGRSUZ_A00935 -> UDP-glycosyltransferase family, conserved site
EUGRSUZ_K02516, EUGRSUZ_J01863, EUGRSUZ_I00446, EUGRSUZ_H00691, EUGRSUZ_H02446, EUGRSUZ_A00938 -> UDP-glucoronosyl and UDP-glucosyl transferase
EUGRSUZ_K02513, EUGRSUZ_J01864, EUGRSUZ_I01122, EUGRSUZ_H00263, EUGRSUZ_C03414, EUGRSUZ_A00948 -> UDP-glucoronosyl and UDP-glucosyl transferase
EUGRSUZ_K01350, EUGRSUZ_K02355, EUGRSUZ_J01867, EUGRSUZ_J01880, EUGRSUZ_J01971, EUGRSUZ_J02585, EUGRSUZ_J03154, EUGRSUZ_J03156, EUGRSUZ_J03155, EUGRSUZ_H00273, EUGRSUZ_H00279, EUGRSUZ_G03010, EUGRSUZ_D01288, EUGRSUZ_C01021, EUGRSUZ_C00861, EUGRSUZ_C01022, EUGRSUZ_B00577, EUGRSUZ_B03865, EUGRSUZ_B03860, EUGRSUZ_A00303, EUGRSUZ_A01139 -> Glycosyltransferase family 28 C-terminal domain, and UDP-glucoronosyl and UDP-glucosyl transferase
EUGRSUZ_K02355, EUGRSUZ_J01880, EUGRSUZ_J01971, EUGRSUZ_J02585, EUGRSUZ_J03154, EUGRSUZ_J03156, EUGRSUZ_J03155, EUGRSUZ_H00273, EUGRSUZ_D01288, EUGRSUZ_C01021, EUGRSUZ_C01022, EUGRSUZ_B00577, EUGRSUZ_B03865, EUGRSUZ_B03860 -> Glycosyltransferase family 28 C-terminal domain, and UDP-glycosyltransferase family, conserved site
EUGRSUZ_J01880, EUGRSUZ_J01971, EUGRSUZ_J03154, EUGRSUZ_J03156, EUGRSUZ_H00273, EUGRSUZ_D01288, EUGRSUZ_C01022, EUGRSUZ_B03865 -> Mixed, incl. Glycosyltransferase family 28 C-terminal domain, and Quercetin 7-O-glucosyltransferase activity
EUGRSUZ_K02355, EUGRSUZ_J02585, EUGRSUZ_J03155, EUGRSUZ_C01021, EUGRSUZ_B00577, EUGRSUZ_B03860 -> Glycosyltransferase family 28 C-terminal domain, and UDP-glycosyltransferase family, conserved site
EUGRSUZ_K01350, EUGRSUZ_J01867, EUGRSUZ_H00279, EUGRSUZ_C00861, EUGRSUZ_A00303 -> UDP-glucoronosyl and UDP-glucosyl transferase
